EMBL GEMs Demequina globuliformis NBRC 106266: Purine and Pyrimidine Biosynthesis
Organism: Demequina globuliformis NBRC 106266
22 reactions and 23 genes.
The model file names no subsystems; reactions are grouped by the subsystem or pathway that their identifiers have in BiGG, VMH, KEGG or MetaCyc, so a group may be only a fragment of its pathway.

1. Adenylosuccinate synthase, EC 6.3.4.4
   L-Aspartate + GTP + IMP -> N6-(1,2-Dicarboxyethyl)-AMP + GDP + 2 H+ + Phosphate  (cytosol)
   Genes: WP_062077363.1

2. Adenylsuccinate lyase, EC 4.3.2.2
   N6-(1,2-Dicarboxyethyl)-AMP <-> AMP + Fumarate  (cytosol)
   Genes: WP_062077157.1

3. Adenylosuccinate lyase, EC 4.3.2.2
   (S)-2-[5-Amino-1-(5-phospho-D-ribosyl)imidazole-4-carboxamido]succinate <-> 5-Amino-1-(5-Phospho-D-ribosyl)imidazole-4-carboxamide + Fumarate  (cytosol)
   Genes: WP_062077157.1

4. Phosphoribosylaminoimidazolecarboxamide formyltransferase, EC 2.1.2.3
   10-Formyltetrahydrofolate + 5-Amino-1-(5-Phospho-D-ribosyl)imidazole-4-carboxamide <-> 5-Formamido-1-(5-phospho-D-ribosyl)imidazole-4-carboxamide + 5,6,7,8-Tetrahydrofolate  (cytosol)
   Genes: WP_062076851.1

5. IMP cyclohydrolase, EC 3.5.4.10
   H2O + IMP <-> 5-Formamido-1-(5-phospho-D-ribosyl)imidazole-4-carboxamide  (cytosol)
   Genes: WP_062076851.1

6. Phosphoribosylglycinamide formyltransferase, EC 2.1.2.2
   10-Formyltetrahydrofolate + N1-(5-Phospho-D-ribosyl)glycinamide <-> N2-Formyl-N1-(5-phospho-D-ribosyl)glycinamide + H+ + 5,6,7,8-Tetrahydrofolate  (cytosol)
   Genes: WP_062076852.1

7. Phosphoribosylformylglycinamidine synthase, EC 6.3.5.3
   ATP + N2-Formyl-N1-(5-phospho-D-ribosyl)glycinamide + L-Glutamine + H2O -> ADP + 2-(Formamido)-N1-(5-phospho-D-ribosyl)acetamidine + L-Glutamate + H+ + Phosphate  (cytosol)
   Genes: WP_062077281.1 or (WP_062077371.1 and WP_062077409.1)

8. Phosphoribosylaminoimidazole synthase, EC 6.3.3.1
   ATP + 2-(Formamido)-N1-(5-phospho-D-ribosyl)acetamidine -> ADP + 5-amino-1-(5-phospho-D-ribosyl)imidazole + 2 H+ + Phosphate  (cytosol)
   Genes: WP_062077426.1

9. Aspartate carbamoyltransferase, EC 2.1.3.2
   L-Aspartate + Carbamoyl phosphate -> N-Carbamoyl-L-aspartate + H+ + Phosphate  (cytosol)
   Genes: WP_062078865.1

10. Dihydroorotase, EC 3.5.2.3
   (S)-Dihydroorotate + H2O <-> N-Carbamoyl-L-aspartate + H+  (cytosol)
   Genes: WP_062078492.1 or WP_062078864.1

11. CTP synthase (glutamine), EC 6.3.4.2
   ATP + L-Glutamine + H2O + UTP -> ADP + CTP + L-Glutamate + 2 H+ + Phosphate  (cytosol)
   Genes: WP_062078559.1

12. Dihydoorotic acid dehydrogenase (quinone8)
   (S)-Dihydroorotate + Ubiquinone-8 -> Orotate + Ubiquinol-8  (cytosol)
   Genes: WP_062079331.1

13. Orotate phosphoribosyltransferase, EC 2.4.2.10
   Orotidine 5'-phosphate + Diphosphate <-> Orotate + 5-Phospho-alpha-D-ribose 1-diphosphate  (cytosol)
   Genes: WP_062077353.1

14. Glutamine phosphoribosyldiphosphate amidotransferase, EC 2.4.2.14
   L-Glutamine + H2O + 5-Phospho-alpha-D-ribose 1-diphosphate -> L-Glutamate + Diphosphate + 5-Phospho-beta-D-ribosylamine  (cytosol)
   Genes: WP_062076412.1 or WP_083966740.1

15. Phosphoribosylglycinamide synthase, EC 6.3.4.13
   ATP + Glycine + 5-Phospho-beta-D-ribosylamine <-> ADP + N1-(5-Phospho-D-ribosyl)glycinamide + H+ + Phosphate  (cytosol)
   Genes: WP_062077365.1

16. GAR transformylase-T, EC 2.1.2.-
   ATP + Formate + N1-(5-Phospho-D-ribosyl)glycinamide -> ADP + N2-Formyl-N1-(5-phospho-D-ribosyl)glycinamide + H+ + Phosphate  (cytosol)
   Genes: WP_062077357.1

17. Dihydroorotic acid (menaquinone-8)
   (S)-Dihydroorotate + Menaquinone 8 -> Menaquinol 8 + Orotate  (cytosol)
   Genes: WP_062079331.1

18. Dihydoorotic acid dehydrogenase  irreversible, EC 1.3.99.11
   (S)-Dihydroorotate + O2 -> Hydrogen peroxide + Orotate  (cytosol)
   Genes: WP_062076967.1

19. IMP dehydrogenase, EC 1.1.1.205
   H2O + IMP + Nicotinamide adenine dinucleotide -> H+ + Nicotinamide adenine dinucleotide - reduced + Xanthosine 5'-phosphate  (cytosol)
   Genes: WP_062076878.1

20. GMP synthase, EC 6.3.5.2
   ATP + L-Glutamine + H2O + Xanthosine 5'-phosphate -> AMP + L-Glutamate + GMP + 2 H+ + Diphosphate  (cytosol)
   Genes: WP_062076867.1

21. Orotidine-5'-phosphate decarboxylase, EC 4.1.1.23
   H+ + Orotidine 5'-phosphate -> CO2 + UMP  (cytosol)
   Genes: WP_062078861.1

22. Phosphoribosylaminoimidazolesuccinocarboxamide synthase, EC 6.3.2.6
   5-amino-1-(5-phospho-D-ribosyl)imidazole-4-carboxylate + L-Aspartate + ATP -> (S)-2-[5-Amino-1-(5-phospho-D-ribosyl)imidazole-4-carboxamido]succinate + ADP + H+ + Phosphate  (cytosol)
   Genes: WP_062077366.1

Genes: WP_062077157.1, WP_062077363.1, WP_062076851.1, WP_062078865.1, WP_062078559.1, WP_062079331.1, WP_062076967.1, WP_062078492.1, WP_062078864.1, WP_062076852.1, WP_062077357.1, WP_062076412.1, WP_083966740.1, WP_062076867.1, WP_062076878.1, WP_062078861.1, WP_062077353.1, WP_062077365.1, WP_062077426.1, WP_062077366.1, WP_062077281.1, WP_062077371.1, WP_062077409.1